Phenylacetate degradation in Berryella intestinalis

Class: Aromatic compound metabolism. Proteins placed by automatic annotation (unreviewed entries).

Member: phenylacetate--CoA ligase (EC 6.2.1.30). Genes: JI75_04200 (A0A0A8B3M1)
  2-phenylacetate + ATP + CoA = phenylacetyl-CoA + AMP + diphosphate [RHEA:20956]
